MapMan bin: Redox homeostasis > thiol-based redox regulation > thioredoxin activities > O-type thioredoxin
Species: Populus trichocarpa
Database: MapMan bin assignment (PLAZA 5.0)
Identifier: 10.4.3.3
Parent bin: Redox homeostasis > thiol-based redox regulation > thioredoxin activities

Genes assigned to this bin (1):
- LOC18094635 (thioredoxin O2, mitochondrial)
